One subsystem of EMBL GEMs Pseudomonas syringae pv syringae B728a, a genome-scale metabolic model of Pseudomonas syringae pv syringae B728a: 12 reactions and 17 genes.
The model file names no subsystems; reactions are grouped by the subsystem or pathway that their identifiers have in BiGG, VMH, KEGG or MetaCyc, so a group may be only a fragment of its pathway.

- L-Aspartate 4-semialdehyde + Nicotinamide adenine dinucleotide phosphate + Phosphate ⇌ 4-Phospho-L-aspartate + H+ + Nicotinamide adenine dinucleotide phosphate - reduced in the cytosol. Aspartate-semialdehyde dehydrogenase (EC 1.2.1.11), encoded by YP_234746.1.
- L-Aspartate + ATP ⇌ 4-Phospho-L-aspartate + ADP in the cytosol. Aspartate kinase (EC 2.7.2.4), encoded by YP_236625.1.
- L-Allo-threonine + Nicotinamide adenine dinucleotide phosphate ⇌ L-2-Amino-3-oxobutanoate + H+ + Nicotinamide adenine dinucleotide phosphate - reduced in the cytosol. L-allo-threonine dehydrogenase (EC 1.1.1.381), encoded by YP_233305.1 or YP_233710.1.
- L-Aspartate 4-semialdehyde + Pyruvate → 2,3-Dihydrodipicolinate + H+ + 2 H2O in the cytosol. Dihydrodipicolinate synthase, encoded by YP_234635.1 or YP_234704.1.
- 2,3-Dihydrodipicolinate + H+ + Nicotinamide adenine dinucleotide phosphate - reduced → Nicotinamide adenine dinucleotide phosphate + 2,3,4,5-Tetrahydrodipicolinate in the cytosol. Dihydrodipicolinate reductase (NADPH) (EC 1.3.1.26), encoded by YP_237261.1.
- H2O + Succinyl-CoA + 2,3,4,5-Tetrahydrodipicolinate → Coenzyme A + N-Succinyl-2-L-amino-6-oxoheptanedioate in the cytosol. Tetrahydrodipicolinate succinylase (EC 2.3.1.117), encoded by YP_234425.1.
- 2-Oxoglutarate + N-Succinyl-LL-2,6-diaminoheptanedioate ⇌ L-Glutamate + N-Succinyl-2-L-amino-6-oxoheptanedioate in the cytosol. Succinyldiaminopimelate transaminase (EC 2.6.1.17), encoded by YP_234429.1.
- ATP + L-Homoserine → ADP + H+ + O-Phospho-L-homoserine in the cytosol. Homoserine kinase (EC 2.7.1.39), encoded by YP_233383.1.
- H2O + O-Phospho-L-homoserine → Phosphate + L-Threonine in the cytosol. Threonine synthase (EC 4.2.3.1), encoded by YP_234380.1.
- H2O + N-Succinyl-LL-2,6-diaminoheptanedioate → LL-2,6-Diaminoheptanedioate + Succinate in the cytosol. Succinyl-diaminopimelate desuccinylase (EC 3.5.1.18), encoded by YP_234248.1 or YP_234420.1 or YP_235342.1.
- LL-2,6-Diaminoheptanedioate ⇌ Meso-2,6-Diaminoheptanedioate in the cytosol. Diaminopimelate epimerase (EC 5.1.1.7), encoded by YP_233294.1.
- Meso-2,6-Diaminoheptanedioate + H+ → CO2 + L-Lysine in the cytosol. Diaminopimelate decarboxylase (EC 4.1.1.20), encoded by YP_233293.1 or YP_235662.1.

Genes: YP_234746.1, YP_236625.1, YP_233305.1, YP_233710.1, YP_233293.1, YP_235662.1, YP_233294.1, YP_237261.1, YP_234635.1, YP_234704.1, YP_233383.1, YP_234248.1, YP_234420.1, YP_235342.1, YP_234429.1, YP_234425.1, YP_234380.1

Subsystem: Threonine and Lysine Metabolism